GMP biosynthesis in Powellomyces hirtus

Class: Purine metabolism. Proteins placed by automatic annotation (unreviewed entries).

Sub-pathway: GMP from XMP (L-Gln route)
Step 1 of 1: GMP synthase (glutamine-hydrolyzing) (EC 6.3.5.2). Genes: GUA1 (PhCBS80983_g00508, A0A507EG09)
  XMP + L-glutamine + ATP + H2O = GMP + L-glutamate + AMP + diphosphate + 2 H(+) [RHEA:11680]
